Nucleocytoplasmic transport - Cryptococcus deneoformans JEC21
KEGG pathway cne03013
Organism: Cryptococcus deneoformans JEC21 (Eukaryotes > Fungi > Basidiomycetes > Tremellomycetes)
Derived from the reference map by orthology, which does not show that the pathway is active here.
Class: Genetic Information Processing > Translation

The exchange of molecules between the nucleus and cytoplasm is mediated through nuclear pore complexes (NPCs) embedded in the nuclear envelope. The NPC is composed of highly conserved, distinct structural modules: the inner pore ring, the cytoplasmic and nuclear rings as well as the cytoplasmic filaments and the nuclear basket. Nuclear transport receptors (e.g. importins and exportins) mediate translocation of cargos through the NPC. Cargo proteins harbouring a nuclear export signal (NES) bind to exportins and Ran-GTP to form an export complex in the nucleoplasm. Nuclear export of bulk mRNA is provided by the non-karyopherin transport proteins TAP-p15 in a Ran-GTP-independent manner. Several EJC factors are known to function in mRNA export.

Genes
CNJ01760: poly(A)+ mRNA-nucleus export-related protein, putative [K18723]
CNI01880: ATP-dependent RNA helicase, putative [K18655; EC 5.6.2.7]
CNM00860: conserved hypothetical protein [K14298]
CNB01140: nucleoporin nup189, putative [K14297]
CND03210: Ran GTPase activator, putative [K14319]
CNI02210: ubiquitin-conjugating enzyme E2-18 kda, putative [K10577]
CND01840: conserved hypothetical protein [K14303]
CNB04060: conserved hypothetical protein [K14304]
CNI03320: vesicle budding-related protein, putative [K14004]
CNI02830: nuclear pore complex protein, putative [K14301]
CNH00200: expressed protein [K14300]
CNB00270: nuclear pore protein seh1, putative [K14299]
CND03230: conserved hypothetical protein [K14306]
CNA04010: hypothetical protein [K14307]
CNJ01040: hypothetical protein [K14308]
CNE00190: structural constituent of nuclear pore, putative [K14310]
CNF01750: conserved hypothetical protein [K14311]
CND01280: conserved hypothetical protein [K14312]
CNC04330: nucleoporin-interacting protein NIC96, putative [K14309]
CND01750: expressed protein [K14315]
CNC06710: conserved hypothetical protein [K18725]
CNC06695: hypothetical protein [K18725]
CNC03750: endoplasmic reticulum protein, putative [K20724]
CNN00070: protein-nucleus import-related protein, putative [K09291]
CNA01910: hypothetical protein [K18722]
CNA06440: nucleoporin nsp1, putative [K18721]
CND04770: Importin alpha subunit, putative [K15042]
CND01160: conserved hypothetical protein [K14293]
CNE01010: importin beta-2 subunit, putative [K18752]
CNN00170: nuclear localization sequence binding protein, putative [K15436]
CNF00890: importin beta-4 subunit, putative [K20221]
CNE03370: protein carrier, putative [K20222]
CNL06420: conserved hypothetical protein [K20224]
CNH01440: MMS2, putative [K25201]
CNA04220: hypothetical protein [K25202]
CNG01660: Crm1-F1, putative [K14290]
CNC02070: importin-alpha export receptor, putative [K18423]
CNE02810: tRNA binding protein, putative [K14288]
CNE02890: RAN small monomeric GTPase, putative [K07936]
CNM01300: translation elongation factor EF1-alpha, putative [K03231]
CNB00500: hypothetical protein [K12882]
CNL04290: 20 kda nuclear cap binding protein (ncbp), putative [K12883]
CNK01600: RNA binding protein, putative [K07562]
CNC05100: RNA binding protein, putative [K12876]
CND01220: conserved hypothetical protein [K12877]
CNC06360: conserved hypothetical protein [K13025; EC 5.6.2.7]
CNJ01110: expressed protein [K14324]
CNC06030: RNA binding protein, putative [K14325]
CNG03240: conserved hypothetical protein [K12881]
CNG03830: hypothetical protein [K12881]
CNC02960: ATP dependent helicase, putative [K14326; EC 5.6.2.5, 5.6.2.3]
CNF01510: conserved hypothetical protein [K14327]
CNG03015: hypothetical protein [K14328]
CNI03520: conserved hypothetical protein [K14284]
CNC00650: expressed protein [K14285]
CNA07200: ATP dependent RNA helicase, putative [K12812; EC 5.6.2.7]
CNB00060: conserved hypothetical protein [K13171]
CNA05620: expressed protein [K14294]
CNG03370: conserved hypothetical protein [K12878]
CNB04290: nucleic acid binding protein, putative [K12879]
CNI03750: expressed protein [K13174]
